Gene list: KEGG_UBIQUITIN-LIKE_MODIFIER-ACTIVATING_ENZYME_5
Species: Populus trichocarpa
Database: PlantGSEA
Description: ubiquitin-like modifier-activating enzyme 5

Genes (1):
Potri.015G096300
